# Virion - Adenovirus - Triplophysa dalaica
KEGG pathway tdw03267
Organism: Triplophysa dalaica (Eukaryotes > Animals > Fishes > Cypriniformes)
Derived from the reference map by orthology, which does not show that the pathway is active here.
Class: Genetic Information Processing > Information processing in viruses

Genes
- cxadr (130412068): coxsackievirus and adenovirus receptor homolog [K06788]
- vsig8a (130412184): V-set and immunoglobulin domain-containing protein 8a [K06788]
- vsig8b (130439730): V-set and immunoglobulin domain-containing protein 8b [K06788]
